Organism: Cucumis sativus
Source: MapMan bin assignment (MapMan store resource 536)

E2 ubiquitin-conjugating protein (2):
csav3_2g016190, csav3_6g050140

E3 ubiquitin ligase (2):
csav3_3g038390, csav3_7g029190

MapMan bin: Nutrient uptake > phosphorus assimilation > phosphate homeostasis
Identifier: 25.3.3
Parent bin: Nutrient uptake > phosphorus assimilation
Child terms with annotated genes: Nutrient uptake > phosphorus assimilation > phosphate homeostasis > E2 ubiquitin-conjugating protein (PHO2) (2); Nutrient uptake > phosphorus assimilation > phosphate homeostasis > E3 ubiquitin ligase (NLA) (2)
